Ectoine biosynthesis in Cytobacillus firmus

Class: Amine and polyamine biosynthesis. Proteins placed by automatic annotation (unreviewed entries).

Sub-pathway: L-ectoine from L-aspartate 4-semialdehyde
Step 1 of 3: diaminobutyrate--2-oxoglutarate transaminase (EC 2.6.1.76). Genes: DFO70_101472 (A0A366K4H1)
  L-2,4-diaminobutanoate + 2-oxoglutarate = L-aspartate 4-semialdehyde + L-glutamate [RHEA:11160]
